Organism: Phycicoccus elongatus Lp2. Proteins placed by automatic annotation (unreviewed entries).

Other members. Genes: BN10_680010 (N0E5Y3)

Pathway: methylamine degradation (one-carbon metabolism) in Phycicoccus elongatus Lp2.
